# Folate transport and metabolism - Devosia algicola
KEGG pathway dag04981
Organism: Devosia algicola (Prokaryotes > Bacteria > Alphaproteobacteria > Devosia)
Derived from the reference map by orthology, which does not show that the pathway is active here.
Class: Organismal Systems > Digestive system

[Genes]
* PSQ19_09760: 5-formyltetrahydrofolate cyclo-ligase [K01934; EC 6.3.3.2]
* PSQ19_07175: dihydrofolate reductase [K00287; EC 1.5.1.3]
* PSQ19_01945: serine hydroxymethyltransferase [K00600; EC 2.1.2.1]
